Organism: Providencia heimbachae ATCC 35613. Proteins placed by automatic annotation (unreviewed entries).

Member: aconitate hydratase (EC 4.2.1.3); 2-methylcitrate dehydratase (EC 4.2.1.79). Genes: M998_3404 (A0A1B7JJA5)
  citrate = D-threo-isocitrate [RHEA:10336]
  (2S,3S)-2-methylcitrate = 2-methyl-cis-aconitate + H2O [RHEA:17725]
Member: aconitate hydratase (EC 4.2.1.3); 2-methylisocitrate dehydratase (EC 4.2.1.99). Genes: M998_3355 (A0A1B7JKH9)
  citrate = D-threo-isocitrate [RHEA:10336]
  (2S,3R)-3-hydroxybutane-1,2,3-tricarboxylate = 2-methyl-cis-aconitate + H2O [RHEA:17941]
Member: methylisocitrate lyase (EC 4.1.3.30). Genes: prpB (M998_3406, A0A1B7JJ71)
  (2S,3R)-3-hydroxybutane-1,2,3-tricarboxylate = pyruvate + succinate [RHEA:16809]

Pathway: propanoate degradation (organic acid metabolism) in Providencia heimbachae ATCC 35613.
